# Basal transcription factors - Manis javanica (Malayan pangolin)
KEGG pathway mjv03022
Organism: Manis javanica (Malayan pangolin) (Eukaryotes > Animals > Mammals > Pholidota)
The steps and any description are KEGG's general ones. This genome's genes are matched to them by orthology.
Class: Genetic Information Processing > Transcription

[Genes]
- GTF2A1 (108407928): transcription initiation factor IIA subunit 1 [K03122]
- GTF2A1L (108384954): TFIIA-alpha and beta-like factor isoform X1 [K03122]
- GTF2A2 (108402118): transcription initiation factor IIA subunit 2 [K03123]
- 108403504: transcription initiation factor IIA subunit 2-like [K03123]
- GTF2B (108408869): transcription initiation factor IIB [K03124]
- TBP (108402561): TATA-box-binding protein [K03120]
- TBPL1 (108386588): TATA box-binding protein-like 1 isoform X1 [K03120]
- TBPL2 (108394219): LOW QUALITY PROTEIN: TATA box-binding protein-like 2 [K03120]
- TAF1 (108403316): transcription initiation factor TFIID subunit 1 isoform X1 [K03125; EC 2.3.1.48, 2.7.11.1]
- 118971528: transcription initiation factor TFIID subunit 1-like isoform X1 [K03125; EC 2.3.1.48, 2.7.11.1]
- TAF2 (108400592): transcription initiation factor TFIID subunit 2 isoform X1 [K03128]
- TAF7L (108397786): LOW QUALITY PROTEIN: transcription initiation factor TFIID subunit 7-like [K03132]
- TAF7 (108395088): transcription initiation factor TFIID subunit 7 [K03132]
- TAF8 (108405337): transcription initiation factor TFIID subunit 8 isoform X4 [K14649]
- TAF3 (108395617): transcription initiation factor TFIID subunit 3 [K14650]
- TAF10 (108384229): transcription initiation factor TFIID subunit 10 [K03134]
- TAF5L (108408084): TAF5-like RNA polymerase II p300/CBP-associated factor-associated factor 65 kDa subunit 5L isoform X1 [K03130]
- TAF5 (108396967): transcription initiation factor TFIID subunit 5 [K03130]
- TAF4 (108396695): transcription initiation factor TFIID subunit 4 [K03129]
- TAF4B (108408784): transcription initiation factor TFIID subunit 4B isoform X1 [K03129]
- TAF12 (108402902): transcription initiation factor TFIID subunit 12 isoform X2 [K03126]
- TAF6L (108393637): TAF6-like RNA polymerase II p300/CBP-associated factor-associated factor 65 kDa subunit 6L [K03131]
- 108392033: transcription initiation factor TFIID subunit 6 [K03131]
- TAF6 (118971205): transcription initiation factor TFIID subunit 6 [K03131]
- 108403640: LOW QUALITY PROTEIN: transcription initiation factor TFIID subunit 9 [K14535]
- TAF9 (118973847): transcription initiation factor TFIID subunit 9 [K14535]
- TAF9B (108404774): transcription initiation factor TFIID subunit 9B [K03133]
- TAF11 (108406084): transcription initiation factor TFIID subunit 11 [K03135]
- TAF13 (108395574): transcription initiation factor TFIID subunit 13 isoform X1 [K03127]
- TAF15 (108407506): TATA-binding protein-associated factor 2N isoform X8 [K14651]
- GTF2E1 (108391600): general transcription factor IIE subunit 1 [K03136]
- GTF2F1 (108406196): general transcription factor IIF subunit 1 isoform X1 [K03138]
- GTF2F2 (108398137): general transcription factor IIF subunit 2 [K03139; EC 5.6.2.-]
- GTF2H1 (108405101): general transcription factor IIH subunit 1 isoform X1 [K03141]
- GTF2H2 (108384354): general transcription factor IIH subunit 2 [K03142]
- GTF2H3 (108401683): general transcription factor IIH subunit 3 [K03143]
- GTF2H4 (108409887): general transcription factor IIH subunit 4 isoform X1 [K03144]
- ERCC3 (108387328): general transcription and DNA repair factor IIH helicase subunit XPB isoform X1 [K10843; EC 5.6.2.4]
- ERCC2 (108391018): general transcription and DNA repair factor IIH helicase subunit XPD isoform X1 [K10844; EC 5.6.2.3]
- 108389688: LOW QUALITY PROTEIN: general transcription factor IIH subunit 5-like [K10845]
- CDK7 (108383293): cyclin-dependent kinase 7 isoform X1 [K02202; EC 2.7.11.22, 2.7.11.23]
- MNAT1 (108410272): CDK-activating kinase assembly factor MAT1 [K10842]
- CCNH (108394496): cyclin-H isoform X1 [K06634]
- GTF2I (108390668): general transcription factor II-I isoform X2 [K03121]

[Related pathways]
- RNA polymerase; Nucleotide excision repair
